Pathway: Novobiocin biosynthesis - Lentilactobacillus hilgardii
KEGG pathway lhil00401
Organism: Lentilactobacillus hilgardii (Prokaryotes > Bacteria > Bacilli > Lentilactobacillus)
Genes are placed on KEGG's reference pathway by orthology. The organism may not use every step.
Class: Metabolism > Biosynthesis of other secondary metabolites

Reactions:
- L-Tyrosine <=> 3-(4-Hydroxyphenyl)pyruvate. L-Tyrosine + 2-Oxoglutarate <=> 3-(4-Hydroxyphenyl)pyruvate + L-Glutamate (R00734, EC 2.6.1.9). Catalysed by histidinol-phosphate aminotransferase: hisC_2 (G8J22_00980), pat (G8J22_02091).
- Prephenate => 3-(4-Hydroxyphenyl)pyruvate. Prephenate + NAD+ <=> 3-(4-Hydroxyphenyl)pyruvate + CO2 + NADH + H+ (R01728, EC 1.3.1.12). Catalysed by prephenate dehydrogenase: tyrC (G8J22_00178).
